A KEGG organism pathway
Organism: Malassezia sympodialis (Eukaryotes > Fungi > Basidiomycetes > Malasseziomycetes)
The steps and any description are KEGG's general ones. This genome's genes are matched to them by orthology.

Genes:
MSY001_1072: uncharacterized protein [K05692]
MSY001_0375: uncharacterized protein [K10352]
MSY001_0158: uncharacterized protein [K10364]
MSY001_0311: uncharacterized protein [K01689; EC 4.2.1.11]
MSY001_2923: uncharacterized protein [K01490; EC 3.5.4.6]

This pathway is Cytoskeleton in muscle cells - Malassezia sympodialis.
KEGG pathway msym04820
Class: Cellular Processes > Cell motility
